DNA replication - Aureliella helgolandensis
KEGG pathway ahel03030
Organism: Aureliella helgolandensis (Prokaryotes > Bacteria > Planctomycetota > Aureliella)
Genes are placed on KEGG's reference pathway by orthology. The organism may not use every step.
Class: Genetic Information Processing > Replication and repair

Genes:
polC (Q31a_58090): DNA polymerase III PolC-type [K02342; EC 2.7.7.7]
dnaE (Q31a_54330): DNA polymerase III subunit alpha [K02337; EC 2.7.7.7]
dnaX_2 (Q31a_53800): DNA polymerase III subunit tau [K02343; EC 2.7.7.7]
dnaX_1 (Q31a_46950): DNA polymerase III subunit tau [K02341; EC 2.7.7.7]
Q31a_54880: DNA polymerase III subunit delta [K02340; EC 2.7.7.7]
dnaN (Q31a_00030): DNA polymerase III subunit beta [K02338; EC 2.7.7.7]
dnaC_2 (Q31a_50830): Replicative DNA helicase [K02314; EC 5.6.2.3]
Q31a_36590: replicative DNA helicase [K02314; EC 5.6.2.3]
dnaB (Q31a_43240): Replicative DNA helicase [K02314; EC 5.6.2.3]
dnaG_1 (Q31a_13440): DNA primase [K02316; EC 2.7.7.101]
ssb (Q31a_50900): Single-stranded DNA-binding protein [K03111]
rnhA_1 (Q31a_02070): Ribonuclease H [K03469; EC 3.1.26.4]
rnhA_2 (Q31a_26340): Ribonuclease HI [K03469; EC 3.1.26.4]
polA_4 (Q31a_24140): DNA polymerase I [K02335; EC 2.7.7.7]
ligA (Q31a_52690): DNA ligase [K01972; EC 6.5.1.2]
